One subsystem of EMBL GEMs Neomegalonema perideroedes DSM 15528, a genome-scale metabolic model of Neomegalonema perideroedes DSM 15528: 19 reactions and 20 genes.
The model file names no subsystems; reactions are grouped by the subsystem or pathway that their identifiers have in BiGG, VMH, KEGG or MetaCyc, so a group may be only a fragment of its pathway.

reaction | equation | compartment | EC | gene rule | PMID
3-deoxy-D-arabino-heptulosonate 7-phosphate synthetase | D-Erythrose 4-phosphate + H2O + Phosphoenolpyruvate => 2-Dehydro-3-deoxy-D-arabino-heptonate 7-phosphate + Phosphate | cytosol | 2.5.1.54 | WP_018632431.1 | -
3-dehydroquinate synthase | 2-Dehydro-3-deoxy-D-arabino-heptonate 7-phosphate => 3-Dehydroquinate + Phosphate | cytosol | 4.2.3.4 | WP_018631613.1 | -
3-dehydroquinate dehydratase, irreversible | 3-Dehydroquinate => 3-Dehydroshikimate + H2O | cytosol | 4.2.1.10 | WP_018633761.1 | -
Shikimate dehydrogenase | 3-Dehydroshikimate + H+ + NADPH <=> NADP+ + Shikimate | cytosol | 1.1.1.282 | WP_018631463.1 or WP_018633653.1 | -
Shikimate kinase | ATP + Shikimate => ADP + H+ + Shikimate 5-phosphate | cytosol | 2.7.1.71 | WP_018631614.1 | -
3-phosphoshikimate 1-carboxyvinyltransferase | Phosphoenolpyruvate + Shikimate 5-phosphate <=> 5-O-(1-Carboxyvinyl)-3-phosphoshikimate + Phosphate | cytosol | 2.5.1.19 | WP_018631480.1 | -
Chorismate synthase | 5-O-(1-Carboxyvinyl)-3-phosphoshikimate => Chorismate + Phosphate | cytosol | 4.2.3.5 | WP_018631722.1 | -
Anthranilate synthase | Chorismate + L-Glutamine => Anthranilate + L-Glutamate + H+ + Pyruvate | cytosol | 4.1.3.27 | WP_026310232.1 or (WP_018632035.1 and WP_026310232.1) | -
Anthranilate phosphoribosyltransferase | Anthranilate + 5-Phospho-alpha-D-ribose 1-diphosphate => Diphosphate + N-(5-Phospho-D-ribosyl)anthranilate | cytosol | 2.4.2.18 | WP_018632505.1 or WP_026310232.1 | -
Phosphoribosylanthranilate isomerase (irreversible) | N-(5-Phospho-D-ribosyl)anthranilate => 1-(2-Carboxyphenylamino)-1-deoxy-D-ribulose 5-phosphate | cytosol | 5.3.1.24 | WP_018633232.1 | -
Indole-3-glycerol-phosphate synthase | 1-(2-Carboxyphenylamino)-1-deoxy-D-ribulose 5-phosphate + H+ => C'-(3-Indolyl)-glycerol 3-phosphate + CO2 + H2O | cytosol | 4.1.1.48 | WP_018632134.1 | -
Tryptophan synthase (indoleglycerol phosphate) | C'-(3-Indolyl)-glycerol 3-phosphate + L-Serine => Glyceraldehyde 3-phosphate + H2O + L-Tryptophan | cytosol | 4.2.1.20 | WP_018631663.1 and WP_018631664.1 | -
Tryptophan synthase (indoleglycerol phosphate) | C'-(3-Indolyl)-glycerol 3-phosphate => Glyceraldehyde 3-phosphate + Indole | cytosol | 4.2.1.20 | WP_018631664.1 | -
Tryptophan synthase (indole) | Indole + L-Serine => H2O + L-Tryptophan | cytosol | 4.2.1.20 | WP_018631663.1 | -
Phenylalanine transaminase | 2-Oxoglutarate + L-Phenylalanine <=> L-Glutamate + Phenylpyruvate | cytosol | 2.6.1.9 | WP_018631627.1 or WP_018631689.1 or WP_018632683.1 or WP_051085732.1 | -
Tyrosine transaminase | 2-Oxoglutarate + L-Tyrosine <=> 3-(4-Hydroxyphenyl)pyruvate + L-Glutamate | cytosol | 2.6.1.1, 2.6.1.5, 2.6.1.57 | WP_018631627.1 or WP_018631689.1 or WP_051085732.1 | -
Chorismate mutase | Chorismate => Prephenate | cytosol | 5.4.99.5 | - | -
Prephenate dehydrogenase | NAD+ + Prephenate => 3-(4-Hydroxyphenyl)pyruvate + CO2 + NADH | cytosol | 1.3.1.12 | WP_018631480.1 | -
Prephenate dehydratase | H+ + Prephenate => CO2 + H2O + Phenylpyruvate | cytosol | 4.2.1.91 | WP_018632347.1 | -

Subsystem: Tyrosine, Tryptophan, and Phenylalanine Metabolism